Target: Spmip8
Organism: Mus musculus (translated from human by orthology)
Evidence: text mining, prediction, high-throughput screens or automatic expansion of pathway diagrams; not curated as such by hand
Identifier: Q6IMH0
Protein name: Sperm microtubule inner protein 8

Text-mined or predicted regulation:
- Transcription factors without a cited paper, each regulates transcription of Spmip8: Cebpa, Ctcf, Egr1, Fos, Foxa1, Gata3 [PAZAR, DoRothEA confidence D]; Tal1 [ENCODE-proximal]